MapMan bin: Protein biosynthesis > translation initiation > Pre-Initiation Complex (PIC) module > eIF2 Met-tRNA binding factor activity
Species: Carica papaya
Database: MapMan bin assignment (PLAZA 5.0)
Identifier: 17.4.1.2
Parent bin: Protein biosynthesis > translation initiation > Pre-Initiation Complex (PIC) module
Child terms with annotated genes: Protein biosynthesis > translation initiation > Pre-Initiation Complex (PIC) module > eIF2 Met-tRNA binding factor activity > eIF2 Met-tRNA binding factor complex (4); Protein biosynthesis > translation initiation > Pre-Initiation Complex (PIC) module > eIF2 Met-tRNA binding factor activity > eIF2-GTP hydrolysis activating factor (eIF5) (2); Protein biosynthesis > translation initiation > Pre-Initiation Complex (PIC) module > eIF2 Met-tRNA binding factor activity > eIF2-GDP recycling complex (eIF2B) (7); Protein biosynthesis > translation initiation > Pre-Initiation Complex (PIC) module > eIF2 Met-tRNA binding factor activity > eIF2-alpha kinase (GCN2) (2); Protein biosynthesis > translation initiation > Pre-Initiation Complex (PIC) module > eIF2 Met-tRNA binding factor activity > eIF2-alpha kinase co-activator (ILITHYIA/GCN1) (1)

Protein biosynthesis > translation initiation > Pre-Initiation Complex (PIC) module > eIF2 Met-tRNA binding factor activity > eIF2 Met-tRNA binding factor complex (4):
Cpa.g.sc1.187, Cpa.g.sc16.190, Cpa.g.sc2.283, Cpa.g.sc37.128

Protein biosynthesis > translation initiation > Pre-Initiation Complex (PIC) module > eIF2 Met-tRNA binding factor activity > eIF2-GTP hydrolysis activating factor (eIF5) (2):
- Cpa.g.sc116.7
- Cpa.g.sc49.123

Protein biosynthesis > translation initiation > Pre-Initiation Complex (PIC) module > eIF2 Met-tRNA binding factor activity > eIF2-GDP recycling complex (eIF2B) (7):
- Cpa.g.sc117.30
- Cpa.g.sc13.58
- Cpa.g.sc223.12
- Cpa.g.sc818.2
- Cpa.g.sc117.31
- Cpa.g.sc34.203
- Cpa.g.sc25.185

Protein biosynthesis > translation initiation > Pre-Initiation Complex (PIC) module > eIF2 Met-tRNA binding factor activity > eIF2-alpha kinase (GCN2) (2):
Cpa.g.sc9.279, Cpa.g.sc9.281

Protein biosynthesis > translation initiation > Pre-Initiation Complex (PIC) module > eIF2 Met-tRNA binding factor activity > eIF2-alpha kinase co-activator (ILITHYIA/GCN1) (1):
Cpa.g.sc51.21
